# Doc2a
Organism: Mus musculus (translated from human by orthology)
Evidence: text mining, prediction, high-throughput screens or automatic expansion of pathway diagrams; not curated as such by hand
Identifier: Q7TNF0
Protein name: Double C2-like domain-containing protein alpha

Text-mined or predicted regulation:
1. Transcription factors without a cited paper, each regulates transcription of Doc2a: Ctcf, Ets1, Hnf4a, Mitf, Znf263 [PAZAR, DoRothEA confidence D]; Egr1 [HOCOMOCO, PAZAR, DoRothEA confidence C]